Pathway: Nitrogen metabolism - Ignavibacterium album
KEGG pathway ial00910
Organism: Ignavibacterium album (Prokaryotes > Bacteria > Ignavibacteriota > Ignavibacterium)
Projected from a reference pathway through KEGG orthologs, so not all of it need apply to this organism.
Class: Metabolism > Energy metabolism

[Reactions]
- Hydroxylamine => Nitrite. Hydroxylamine + H2O + 4 Ferricytochrome c <=> Nitrite + 4 Ferrocytochrome c + 5 H+ (R10164, EC 1.7.2.6). Catalysed by hydroxylamine dehydrogenase: IALB_0863.
- Nitrous oxide => Nitrogen. Nitrogen + 2 Ferricytochrome c + H2O <=> Nitrous oxide + 2 Ferrocytochrome c + 2 H+ (R02804, EC 1.7.2.4). Catalysed by nitrous-oxide reductase: nosZ (IALB_0848).
- Nitrite => Ammonia. Ammonia + 2 H2O + 6 Ferricytochrome c <=> Nitrite + 6 Ferrocytochrome c + 6 H+ (R05712, EC 1.7.2.2). Catalysed by nitrite reductase (cytochrome c-552): nrfA (IALB_0861); cytochrome c nitrite reductase small subunit: IALB_0860.
- Carbamoyl phosphate => Carbamate. ATP + Carbamate <=> ADP + Carbamoyl phosphate (R01395, EC 2.7.2.2). Catalysed by carbamate kinase: arcC (IALB_2953).
- Ammonia => L-Glutamine. ATP + L-Glutamate + Ammonia <=> ADP + Orthophosphate + L-Glutamine (R00253, EC 6.3.1.2). Catalysed by glutamine synthetase: glnA (IALB_2718), glnA (IALB_2800).
- L-Glutamate <=> Ammonia. L-Glutamate + NAD+ + H2O <=> 2-Oxoglutarate + Ammonia + NADH + H+ (R00243, EC 1.4.1.3). Catalysed by glutamate dehydrogenase (NAD(P)+): IALB_0298.
- L-Glutamate <=> Ammonia. L-Glutamate + NADP+ + H2O <=> 2-Oxoglutarate + Ammonia + NADPH + H+ (R00248, EC 1.4.1.3, 1.4.1.4). Catalysed by glutamate dehydrogenase (NAD(P)+): IALB_0298; glutamate dehydrogenase (NADP+): gdhA (IALB_0301), gdhA (IALB_2956).
